Organism: Drosophila melanogaster
Source: FlyCyc (gene list; steps from MetaCyc) (computationally predicted pathway/genome database)

Steps:
1. methyl parathion + H2O => 4-nitrophenol + dimethylthiophosphate + 2 H+ (EC 3.1.8.1)

The pathway described above is: methyl parathion degradation

Identifier: PWY-5489
Pathway class: Aromatic Compound Degradation
Expected taxonomic range: Bacteria
References: PMID 16039612, 10394616, 7704828, 1157204

Summary (from the reference record of this pathway):
General Background

Organophosphate pesticides such as parathion and methyl parathionhave been used extensively as insecticides, fungicides, and herbicides. Methyl parathion is used primarily to kill insects on farm crops, especially cotton. It can no longer be used on food crops commonly consumed by children. Methyl parathion is a cholinesterase inhibitor, and exposure to very high levels for a short period in air or water may cause death. Changes in mental state may last several months after exposure has ended. EPA regulations allow 0.002 mg/L of methyl parathion in drinking water.

About This Pathway

A few organisms can degrade methyl-parathion and completely mineralize it. A Pseudomonas putida strain has been documented to degrade both both methyl parathion as a sole carbon and phosphorus source [PMID 7704828]. This organism hydrolyzed methyl-parathion to 4-nitrophenol, which was subsequently degraded via hydroquinone and 1,2,4-benzenetriol to maleyl-acetate. A Pseudomonas strain designated Pseudomonas sp. A3 can use methyl-parathion as a sole carbon, energy, and phosphorus source [PMID 10394616]. The 4-nitrophenol provided carbon and energy, while the other cleavage product, dimethylthiophosphate, was used as a phosphorus source.

Pseudomonas sp. WBC-3 can utilize methyl-parathion as a sole carbon, energy, and nitrogen source [PMID 16039612]. The genes encoding the required enzymes are carried on a 70 kb plasmid designated pZWL0. The mpd gene encoding the methyl-parathion hydrolyzing enzyme has been cloned from this organism and succssfully expressed in Escherichia coli. Interestingly, this gene is completely different from the opd genes encoding parathion hydrolases.

The key enzyme in methyl-parathion degradation is methyl-parathion hydrolase, which has been described in a variety of bacteria.

Unlike the organisms mentioned above, an organism identified as Plesiomonas sp. M6 is able to hydrolyze methyl-parathion to p-nitrophenol, but is not able to degrade p-nitrophenol further. The gene encoding the methyl-parathion hydrolyzing enzyme in this organism has been cloned and succssfully expressed in Escherichia coli [PMID 1157204]. It is almost identical to the plasmid-borne mpd gene cloned from Pseudomonas sp. WBC-3, but is located on the chromosome.

According to at least one publication, dimethylthiophosphate is degraded to methane, phosphate and sulfate, enabling the organism to utilze methyl parathion as the sole phosphorus source [PMID 10394616]. The exact path for this degradation is not known.
